Peptidoglycan biosynthesis - Fusobacterium polymorphum
KEGG pathway fpol00550
Organism: Fusobacterium polymorphum (Prokaryotes > Bacteria > Fusobacteriota > Fusobacterium)
The steps and any description are KEGG's general ones. This genome's genes are matched to them by orthology.
Class: Metabolism > Glycan biosynthesis and metabolism

Peptidoglycan is a macromolecule made of long aminosugar strands cross-linked by short peptides. It forms the cell wall in bacteria surrounding the cytoplasmic membrane. The glycan strands are typically comprised of repeating N-acetylglucosamine (GlcNAc) and N-acetylmuramic acid (MurNAc) disaccharides. Each MurNAc is linked to a peptide of three to five amino acid residues. Disaccharide subunits are first assembled on the cytoplasmic side of the bacterial membrane on a polyisoprenoid anchor (lipid I and II). Polymerization of disaccharide subunits by transglycosylases and cross-linking of glycan strands by transpeptidases occur on the other side of the membrane. Bacterial cell wall biosynthesis inhibitors form a major class of antibiotics.

## Reactions
- UDP-N-acetyl-alpha-D-glucosamine => UDP-N-acetyl-3-(1-carboxyvinyl)-D-glucosamine. Phosphoenolpyruvate + UDP-N-acetyl-alpha-D-glucosamine <=> UDP-N-acetyl-3-(1-carboxyvinyl)-D-glucosamine + Orthophosphate (R00660, EC 2.5.1.7). Catalysed by UDP-N-acetylglucosamine 1-carboxyvinyltransferase: murAA (ERS445057_02131).
- UDP-N-acetyl-3-(1-carboxyvinyl)-D-glucosamine => UDP-N-acetylmuramate. UDP-N-acetylmuramate + NAD+ <=> UDP-N-acetyl-3-(1-carboxyvinyl)-D-glucosamine + NADH + H+ (R03191, EC 1.3.1.98). Catalysed by UDP-N-acetylmuramate dehydrogenase: murB (ERS445057_02057).
- UDP-N-acetylmuramate => UDP-N-acetylmuramoyl-L-alanine. ATP + UDP-N-acetylmuramate + L-Alanine <=> ADP + Orthophosphate + UDP-N-acetylmuramoyl-L-alanine (R03193, EC 6.3.2.8). Catalysed by UDP-N-acetylmuramate--alanine ligase: murC (ERS445057_02058).
- UDP-N-acetylmuramoyl-L-alanine => UDP-N-acetylmuramoyl-L-alanyl-D-glutamate. ATP + UDP-N-acetylmuramoyl-L-alanine + D-Glutamate <=> ADP + Orthophosphate + UDP-N-acetylmuramoyl-L-alanyl-D-glutamate (R02783, EC 6.3.2.9). Catalysed by UDP-N-acetylmuramoylalanine--D-glutamate ligase: murD (ERS445057_02060).
- UDP-N-acetylmuramoyl-L-alanyl-gamma-D-glutamyl-L-lysine + D-Alanyl-D-alanine => UDPMurNAc(oyl-L-Ala-D-gamma-Glu-L-Lys-D-Ala-D-Ala). ATP + UDP-N-acetylmuramoyl-L-alanyl-gamma-D-glutamyl-L-lysine + D-Alanyl-D-alanine <=> ADP + Orthophosphate + UDPMurNAc(oyl-L-Ala-D-gamma-Glu-L-Lys-D-Ala-D-Ala) (R04573, EC 6.3.2.10). Catalysed by UDP-N-acetylmuramoyl-tripeptide--D-alanyl-D-alanine ligase: murF (ERS445057_02062).
- UDPMurNAc(oyl-L-Ala-D-gamma-Glu-L-Lys-D-Ala-D-Ala) + di-trans,poly-cis-Undecaprenyl phosphate => MurAc(oyl-L-Ala-D-gamma-Glu-L-Lys-D-Ala-D-Ala)-diphospho-undecaprenol. UDPMurNAc(oyl-L-Ala-D-gamma-Glu-L-Lys-D-Ala-D-Ala) + di-trans,poly-cis-Undecaprenyl phosphate <=> UMP + MurAc(oyl-L-Ala-D-gamma-Glu-L-Lys-D-Ala-D-Ala)-diphospho-undecaprenol (R05629, EC 2.7.8.13). Catalysed by phospho-N-acetylmuramoyl-pentapeptide-transferase: mraY (ERS445057_02061).
- MurAc(oyl-L-Ala-D-gamma-Glu-L-Lys-D-Ala-D-Ala)-diphospho-undecaprenol => Undecaprenyl-diphospho-N-acetylmuramoyl-(N-acetylglucosamine)-L-alanyl-gamma-D-glutamyl-L-lysyl-D-alanyl-D-alanine. MurAc(oyl-L-Ala-D-gamma-Glu-L-Lys-D-Ala-D-Ala)-diphospho-undecaprenol + UDP-N-acetyl-alpha-D-glucosamine <=> Undecaprenyl-diphospho-N-acetylmuramoyl-(N-acetylglucosamine)-L-alanyl-gamma-D-glutamyl-L-lysyl-D-alanyl-D-alanine + UDP (R05662, EC 2.4.1.227). Catalysed by UDP-N-acetylglucosamine--N-acetylmuramyl-(pentapeptide) pyrophosphoryl-undecaprenol N-acetylglucosamine transferase: murG (ERS445057_02059).
- UDP-N-acetylmuramoyl-L-alanyl-D-glutamate => UDP-N-acetylmuramoyl-L-alanyl-gamma-D-glutamyl-meso-2,6-diaminopimelate. ATP + UDP-N-acetylmuramoyl-L-alanyl-D-glutamate + meso-2,6-Diaminoheptanedioate <=> ADP + Orthophosphate + UDP-N-acetylmuramoyl-L-alanyl-gamma-D-glutamyl-meso-2,6-diaminopimelate (R02788, EC 6.3.2.13). Catalysed by UDP-N-acetylmuramoyl-L-alanyl-D-glutamate--2,6-diaminopimelate ligase: murE (ERS445057_00965).
- UDP-N-acetylmuramoyl-L-alanyl-gamma-D-glutamyl-meso-2,6-diaminopimelate + D-Alanyl-D-alanine => UDP-N-acetylmuramoyl-L-alanyl-D-glutamyl-6-carboxy-L-lysyl-D-alanyl-D-alanine. ATP + UDP-N-acetylmuramoyl-L-alanyl-gamma-D-glutamyl-meso-2,6-diaminopimelate + D-Alanyl-D-alanine <=> ADP + Orthophosphate + UDP-N-acetylmuramoyl-L-alanyl-D-glutamyl-6-carboxy-L-lysyl-D-alanyl-D-alanine (R04617, EC 6.3.2.10). Catalysed by UDP-N-acetylmuramoyl-tripeptide--D-alanyl-D-alanine ligase: murF.
- UDP-N-acetylmuramoyl-L-alanyl-D-glutamyl-6-carboxy-L-lysyl-D-alanyl-D-alanine + di-trans,poly-cis-Undecaprenyl phosphate => Undecaprenyl-diphospho-N-acetylmuramoyl-L-alanyl-D-glutamyl-meso-2,6-diaminopimeloyl-D-alanyl-D-alanine. UDP-N-acetylmuramoyl-L-alanyl-D-glutamyl-6-carboxy-L-lysyl-D-alanyl-D-alanine + di-trans,poly-cis-Undecaprenyl phosphate <=> UMP + Undecaprenyl-diphospho-N-acetylmuramoyl-L-alanyl-D-glutamyl-meso-2,6-diaminopimeloyl-D-alanyl-D-alanine (R05630, EC 2.7.8.13). Catalysed by phospho-N-acetylmuramoyl-pentapeptide-transferase: mraY.
- Undecaprenyl-diphospho-N-acetylmuramoyl-L-alanyl-D-glutamyl-meso-2,6-diaminopimeloyl-D-alanyl-D-alanine => Undecaprenyl-diphospho-N-acetylmuramoyl-(N-acetylglucosamine)-L-alanyl-D-glutamyl-meso-2,6-diaminopimeloyl-D-alanyl-D-alanine. Undecaprenyl-diphospho-N-acetylmuramoyl-L-alanyl-D-glutamyl-meso-2,6-diaminopimeloyl-D-alanyl-D-alanine + UDP-N-acetyl-alpha-D-glucosamine <=> Undecaprenyl-diphospho-N-acetylmuramoyl-(N-acetylglucosamine)-L-alanyl-D-glutamyl-meso-2,6-diaminopimeloyl-D-alanyl-D-alanine + UDP (R05032, EC 2.4.1.227). Catalysed by UDP-N-acetylglucosamine--N-acetylmuramyl-(pentapeptide) pyrophosphoryl-undecaprenol N-acetylglucosamine transferase: murG.
- UDP-N-acetyl-3-(1-carboxyvinyl)-D-glucosamine => UDP-N-acetylmuramate. UDP-N-acetylmuramate + NADP+ <=> UDP-N-acetyl-3-(1-carboxyvinyl)-D-glucosamine + NADPH + H+ (R03192, EC 1.3.1.98). Catalysed by UDP-N-acetylmuramate dehydrogenase: murB.
- D-Alanine <=> D-Alanyl-D-alanine. ATP + 2 D-Alanine <=> ADP + Orthophosphate + D-Alanyl-D-alanine (R01150, EC 6.3.2.4). Catalysed by D-alanine-D-alanine ligase: ddl (ERS445057_02056).
- trans,trans-Farnesyl diphosphate => di-trans,poly-cis-Undecaprenyl diphosphate. trans,trans-Farnesyl diphosphate + 8 Isopentenyl diphosphate <=> di-trans,poly-cis-Undecaprenyl diphosphate + 8 Diphosphate (R06447, EC 2.5.1.31). Catalysed by undecaprenyl diphosphate synthase: uppS (ERS445057_00863).
- di-trans,poly-cis-Undecaprenyl diphosphate => di-trans,poly-cis-Undecaprenyl phosphate. di-trans,poly-cis-Undecaprenyl diphosphate + H2O <=> di-trans,poly-cis-Undecaprenyl phosphate + Orthophosphate (R05627, EC 3.6.1.27). Catalysed by undecaprenyl-diphosphatase: uppP (ERS445057_00363).

## Other genes on the map
- pbpA (ERS445057_00985): Penicillin-binding protein A [K05515; EC 3.4.16.4]
- ftsI (ERS445057_01041): Peptidoglycan synthase FtsI precursor [K03587; EC 3.4.16.4]
- mrdB (ERS445057_01188): Rod shape-determining protein RodA [K05837; EC 2.4.99.28]
- pbpD (ERS445057_01680): Penicillin-binding protein 4 precursor [K05367; EC 2.4.99.28]
- ponA (ERS445057_01776): Penicillin-binding protein 1A/1B [K05366; EC 2.4.99.28, 3.4.16.4]
- dacB (ERS445057_02295): D-alanyl-D-alanine carboxypeptidase dacB precursor [K07258; EC 3.4.16.4]
- ftsW (ERS445057_02354): Cell division protein FtsW [K03588; EC 2.4.99.28]

## Compounds on the reference map, across all species
UDP-N-acetyl-alpha-D-glucosamine; D-Alanine; trans,trans-Farnesyl diphosphate; UDP-N-acetylmuramoyl-L-alanyl-D-glutamate; D-Alanyl-D-alanine; UDP-N-acetylmuramate; UDP-N-acetylmuramoyl-L-alanine; di-trans,poly-cis-Undecaprenyl diphosphate; UDP-N-acetyl-3-(1-carboxyvinyl)-D-glucosamine; UDPMurNAc(oyl-L-Ala-D-gamma-Glu-L-Lys-D-Ala-D-Ala); MurAc(oyl-L-Ala-D-gamma-Glu-L-Lys-D-Ala-D-Ala)-diphospho-undecaprenol; UDP-N-acetylmuramoyl-L-alanyl-gamma-D-glutamyl-meso-2,6-diaminopimelate; UDP-N-acetylmuramoyl-L-alanyl-D-glutamyl-6-carboxy-L-lysyl-D-alanyl-D-alanine; UDP-N-acetylmuramoyl-L-alanyl-gamma-D-glutamyl-L-lysine; Undecaprenyl-diphospho-N-acetylmuramoyl-(N-acetylglucosamine)-L-alanyl-gamma-D-glutamyl-L-lysyl-D-alanyl-D-alanine; Undecaprenyl-diphospho-N-acetylmuramoyl-(N-acetylglucosamine)-L-alanyl-D-isoglutaminyl-L-lysyl-D-alanyl-D-alanine; Undecaprenyl-diphospho-N-acetylmuramoyl-(N-acetylglucosamine)-L-alanyl-D-isoglutaminyl-L-lysyl-(glycyl)5-D-alanyl-D-alanine; Crosslinked peptidoglycan; Undecaprenyl-diphospho-N-acetylmuramoyl-L-alanyl-D-glutamyl-meso-2,6-diaminopimeloyl-D-alanyl-D-alanine; Undecaprenyl-diphospho-N-acetylmuramoyl-(N-acetylglucosamine)-L-alanyl-D-glutamyl-meso-2,6-diaminopimeloyl-D-alanyl-D-alanine; Undecaprenyl-diphospho-N-acetylmuramoyl-(N-acetylglucosamine)-L-alanyl-D-isoglutaminyl-L-lysyl-(glycyl)-D-alanyl-D-alanine; Undecaprenyl-diphospho-N-acetylmuramoyl-(N-acetylglucosamine)-L-alanyl-D-isoglutaminyl-L-lysyl-(glycyl)3-D-alanyl-D-alanine; Undecaprenyl-diphospho-N-acetylmuramoyl-(N-acetylglucosamine)-L-alanyl-gamma-D-glutamyl-L-lysyl-(L-alanyl-L-alanyl)-D-alanyl-D-alanine; Undecaprenyl-diphospho-N-acetylmuramoyl-(N-acetylglucosamine)-L-alanyl-gamma-D-glutamyl-L-lysyl-(L-alanyl)-D-alanyl-D-alanine; di-trans,poly-cis-Undecaprenyl phosphate; di-trans,poly-cis-Undecaprenol; UDP-N-acetyl-alpha-D-muramoyl-L-alanyl-L-glutamate

## Related pathways
- D-Amino acid metabolism; Amino sugar and nucleotide sugar metabolism; Terpenoid backbone biosynthesis
